Organism: Novipirellula galeiformis. Proteins placed by automatic annotation (unreviewed entries).

Other members. Genes: menC (Pla52o_46700, A0A5C6C9V3)

Pathway: 1,4-dihydroxy-2-naphthoate biosynthesis (quinol/quinone metabolism) in Novipirellula galeiformis.
